D-alanine biosynthesis in Dongia mobilis

Class: Amino-acid biosynthesis. Proteins placed by automatic annotation (unreviewed entries).

Sub-pathway: D-alanine from L-alanine
Step 1 of 1: alanine racemase (EC 5.1.1.1). Genes: A8950_3541 (A0A4R6WF77)
  L-alanine = D-alanine [RHEA:20249]
